DNA replication in Paenirhizobium daejeonense

Class: Genetic information processing. Proteins placed by automatic annotation (unreviewed entries).

Member: ribonucleoside-diphosphate reductase (EC 1.17.4.1). Genes: nrdF (G6N76_21765, A0A6M1RWW0), nrdE (G6N76_21770, A0A6M1S5J0)
  a 2'-deoxyribonucleoside 5'-diphosphate + [thioredoxin]-disulfide + H2O = a ribonucleoside 5'-diphosphate + [thioredoxin]-dithiol [RHEA:23252]
